pyrimidine ribonucleosides salvage II

Organism: Marchantia polymorpha
Source: MpolymorphaCyc enzyme list, placed on PMN pathways by enzyme name (computationally predicted pathway/genome database)

Reaction steps:
1. H+ + H2O + cytidine => uridine + ammonium (EC 3.5.4.5; CYTIDEAM2-RXN)
   enzyme: cytidine deaminase, encoded by Mapoly0047s0014
2. uridine + H2O => D-ribofuranose + uracil (EC 3.2.2.3; URIDINE-NUCLEOSIDASE-RXN)
   enzyme: uridine nucleosidase, encoded by Mapoly0063s0082

Genes (2): Mapoly0047s0014, Mapoly0063s0082

Identifier: PWY-6556
Pathway class: Pyrimidine Nucleotide Salvage; Pyrimidine Ribonucleoside Degradation
Part of: superpathway of pyrimidine ribonucleosides salvage
Evidence in the reference record: experimental

Summary (from the reference record of this pathway):
In plants, the pyrimidine nucleoside cytidine is first deaminated by cytidine deaminase to uridine [PMID 10024464, 10469156]. Uridine, also a pyrimidine nucleoside, is hydrolyzed by uridine nucleosidase to free the pyrimidine base uracil by removal of the sugar ribose group [PMID 19293370]. Both uracil and uridine can be scavenged to pyrimidine nucleotide via a salvage pathway. Alternatively, uracil can be further degraded to beta-alanine by releasing NH3 and CO2 in a three step reductive pathway (uracil degradation II (reductive)). Beta-alanine is a precursor of pentothenate and coenzyme A. In contrast, in E. coli and mammals, uridine is converted by uridine phosphorylase to the free uracil base and a phosphorylated ribose (pyrimidine ribonucleosides degradation I).
